# Glycosylphosphatidylinositol (GPI)-anchor biosynthesis - Rhynchophorus ferrugineus (red palm weevil)
KEGG pathway rfg00563
Organism: Rhynchophorus ferrugineus (red palm weevil) (Eukaryotes > Animals > Insects > Coleoptera)
Genes are placed on KEGG's reference pathway by orthology. The organism may not use every step.
Class: Metabolism > Glycan biosynthesis and metabolism

GPI-anchor remodeling (module M00983, complete in this genome)
1. C22970 => C22971. C22970 + H2O <=> C22971 + Hexadecanoic acid (R13398, EC 3.-.-.-). Catalysed by GPI inositol-deacylase: PGAP1 (143197849).
2. C22971 => C22963. C22971 + H2O <=> C22963 + Ethanolamine phosphate (R13399, EC 3.1.-.-). Catalysed by ethanolamine phosphate phosphodiesterase: PGAP5 (143202898).
3. C22963 => C22964. C22963 + H2O <=> C22964 + Unsaturated fatty acid (R13394, EC 3.1.1.-). Catalysed by post-GPI attachment to proteins factor 3: PGAP3 (143191093).
4. C22964 => C22965. C22964 + Stearoyl-CoA <=> C22965 + CoA (R13396, EC 2.3.1.-). Catalysed by post-GPI attachment to proteins factor 2: 143196492, 143205302.

GPI-anchor biosynthesis, core oligosaccharide (module M00065, partly present)
1. 1-Phosphatidyl-D-myo-inositol => (GlcNAc)1 (Ino-P)1. UDP-N-acetyl-D-glucosamine + 1-Phosphatidyl-D-myo-inositol <=> UDP + G00143 (R05916, EC 2.4.1.198). Catalysed by phosphatidylinositol N-acetylglucosaminyltransferase subunit A: PIG-A (143193590); phosphatidylinositol N-acetylglucosaminyltransferase subunit H: 143200708; phosphatidylinositol N-acetylglucosaminyltransferase subunit C: PIG-C (143203943); phosphatidylinositol N-acetylglucosaminyltransferase subunit Q: PIG-Q (143200470).
2. (GlcNAc)1 (Ino-P)1 => (GlcN)1 (Ino-P)1. G00143 + H2O <=> G00144 + Acetate (R05917, EC 3.5.1.89). Catalysed by N-acetylglucosaminylphosphatidylinositol deacetylase: PIG-L (143193502).
3. (GlcN)1 (Ino-P)1 => (GlcN)1 (Ino(acyl)-P)1. Reaction R05918. No gene is listed for this step.
4. (GlcN)1 (Ino(acyl)-P)1 => (GlcN)1 (Ino(acyl)-P)1 (Man)1. Dolichyl phosphate D-mannose + G00145 <=> Dolichyl phosphate + G00146 (R05919, EC 2.4.1.-). Catalysed by GPI mannosyltransferase 1 subunit M: PIG-M (143198418); GPI mannosyltransferase 1 subunit X: PIG-X (143205145).
5. (GlcN)1 (Ino(acyl)-P)1 (Man)1 <=> (GlcN)1 (Ino(acyl)-P)1 (Man)2. G00146 + Dolichyl phosphate D-mannose <=> G13128 + Dolichyl phosphate (R12350, EC 2.4.1.-). Catalysed by GPI mannosyltransferase 2: PIG-V (143204107).
6. (GlcN)1 (Ino(acyl)-P)1 (Man)2 <=> (GlcN)1 (Ino(acyl)-P)1 (Man)2 (EtN)1 (P)1. G13128 + Phosphatidylethanolamine <=> G00148 + 1,2-Diacyl-sn-glycerol (R12351, EC 2.7.-.-). Catalysed by GPI ethanolamine phosphate transferase 1: PIG-N (143201456).
7. (GlcN)1 (Ino(acyl)-P)1 (Man)2 (EtN)1 (P)1 => (GlcN)1 (Ino(acyl)-P)1 (Man)3 (EtN)1 (P)1. Dolichyl phosphate D-mannose + G00148 <=> Dolichyl phosphate + G00149 (R05922, EC 2.4.1.-). Catalysed by GPI mannosyltransferase 3: PIG-B (143196565).
8. (GlcN)1 (Ino(acyl)-P)1 (Man)3 (EtN)1 (P)1 => (GlcN)1 (Ino(acyl)-P)1 (Man)3 (EtN)2 (P)2. Reaction R08107. No gene is listed for this step.
9. (GlcN)1 (Ino(acyl)-P)1 (Man)3 (EtN)2 (P)2 => (GlcN)1 (Ino(acyl)-P)1 (Man)3 (EtN)3 (P)3. Phosphatidylethanolamine + G13044 <=> 1,2-Diacyl-sn-glycerol + G13152 (R12702, EC 2.7.-.-). Catalysed by ethanolamine phosphate transferase 2 subunit G: PIG-G (143201636).

Further reactions
  Dolichyl phosphate D-mannose + (GlcN)1 (Ino(acyl)-P)1 (Man)3 (EtN)1 (P)1 => (GlcN)1 (Ino(acyl)-P)1 (Man)4 (EtN)1 (P)1. Dolichyl phosphate D-mannose + G00149 <=> Dolichyl phosphate + G00140 (R07129, EC 2.4.1.-). Catalysed by GPI mannosyltransferase 4: PIG-Z (143190166).
  (GlcN)1 (Ino(acyl)-P)1 (Man)4 (EtN)2 (P)2 + Phosphatidylethanolamine => (GlcN)1 (Ino(acyl)-P)1 (Man)4 (EtN)3 (P)3. Phosphatidylethanolamine + G00141 <=> 1,2-Diacyl-sn-glycerol + G00151 (R05924, EC 2.7.-.-). Catalysed by ethanolamine phosphate transferase 2 subunit G: PIG-G.
  C22972 => Hexadecanoic acid + C22966. C22972 + H2O <=> C22966 + Hexadecanoic acid (R12687, EC 3.-.-.-). Catalysed by GPI inositol-deacylase: PGAP1.
  C22966 => C22967. C22966 + H2O <=> C22967 + Unsaturated fatty acid (R13395, EC 3.1.1.-). Catalysed by post-GPI attachment to proteins factor 3: PGAP3.

Other genes on the map
  GAA1 (143196455): GPI-anchor transamidase subunit GAA1 [K05289]
  PIG-K (143195910): GPI-anchor transamidase subunit K [K05290]
  PIG-S (143203039): GPI-anchor transamidase subunit S [K05291]
  PIG-T (143192449): GPI-anchor transamidase subunit T [K05292]
  PIG-U (143200606): GPI-anchor transamidase subunit U [K05293]

Modules complete in this genome
  GPI-anchor remodeling (M00983)
